Organism: Oryza sativa ssp. indica
Source: MapMan bin assignment (PLAZA 5.0)

Subgroup 1 (7):
OsR498G0204353600.01 OsR498G0204354400.01 OsR498G0204355400.01 OsR498G0407560600.01 OsR498G0408904400.01 OsR498G0408906400.01 OsR498G0510886400.01

Substrate adaptor of regulatory SCF ubiquitin ligase (3):
OsR498G0612875900.01, OsR498G1119702200.01, OsR498G0203197400.01

Substrate adaptor of regulatory SCF ubiquitin ligase (3):
OsR498G0305290500.01, OsR498G1018704000.01, OsR498G0203176000.01

MapMan bin: Secondary metabolism > phenolics > p-coumaroyl-CoA biosynthesis > phenylalanine ammonia lyase activity
Identifier: 9.2.1.1
Parent bin: Secondary metabolism > phenolics > p-coumaroyl-CoA biosynthesis
Child terms with annotated genes: Secondary metabolism > phenolics > p-coumaroyl-CoA biosynthesis > phenylalanine ammonia lyase activity > phenylalanine ammonia lyase (PAL) (7); Secondary metabolism > phenolics > p-coumaroyl-CoA biosynthesis > phenylalanine ammonia lyase activity > substrate adaptor of regulatory SCF ubiquitin ligase (KFB-PAL) (3); Secondary metabolism > phenolics > p-coumaroyl-CoA biosynthesis > phenylalanine ammonia lyase activity > substrate adaptor of regulatory SCF ubiquitin ligase (SAGL1) (3)
